Organism: Agromyces fucosus. Proteins placed by automatic annotation (unreviewed entries).

Sub-pathway: L-serine from 3-phospho-D-glycerate
Step 1 of 3: phosphoglycerate dehydrogenase (EC 1.1.1.95); 2-oxoglutarate reductase (EC 1.1.1.399). Genes: ESP57_03835 (A0A4Q2JXH7)
  (2R)-3-phosphoglycerate + NAD(+) = 3-phosphooxypyruvate + NADH + H(+) [RHEA:12641]
  (R)-2-hydroxyglutarate + NAD(+) = 2-oxoglutarate + NADH + H(+) [RHEA:49612]
Step 2 of 3: phosphoserine transaminase (EC 2.6.1.52). Genes: ESP57_05985 (A0A4Q2JKD0)
  O-phospho-L-serine + 2-oxoglutarate = 3-phosphooxypyruvate + L-glutamate [RHEA:14329]
  4-(phosphooxy)-L-threonine + 2-oxoglutarate = (R)-3-hydroxy-2-oxo-4-phosphooxybutanoate + L-glutamate [RHEA:16573]
Step 3 of 3: phosphoserine phosphatase (EC 3.1.3.3). Genes: serB (ESP57_01705, A0A4Q2JVA5)
  O-phospho-D-serine + H2O = D-serine + phosphate [RHEA:24873]
  O-phospho-L-serine + H2O = L-serine + phosphate [RHEA:21208]

Pathway: L-serine biosynthesis (amino-acid biosynthesis) in Agromyces fucosus.
